Teichoic acid biosynthesis in Secundilactobacillus pentosiphilus

Class: Cell wall biogenesis. Proteins placed by automatic annotation (unreviewed entries).

Member: N-acetylglucosaminyldiphosphoundecaprenol N-acetyl-beta-D-mannosaminyltransferase (EC 2.4.1.187). Genes: wecG (IWT140_00883, A0A1Z5IPC2)
  UDP-N-acetyl-alpha-D-mannosamine + N-acetyl-alpha-D-glucosaminyl-di-trans,octa-cis-undecaprenyl diphosphate = N-acetyl-beta-D-mannosaminyl-(1->4)-N-acetyl-alpha-D-glucosaminyl di-trans,octa-cis-undecaprenyl diphosphate + UDP + H(+) [RHEA:16053]
